Degradation of flavonoids - Novosphingobium aromaticivorans
KEGG pathway nar00946
Organism: Novosphingobium aromaticivorans (Prokaryotes > Bacteria > Alphaproteobacteria > Novosphingobium)
Derived from the reference map by orthology, which does not show that the pathway is active here.
Class: Metabolism > Biosynthesis of other secondary metabolites

Reactions
* (2E,4E)-2,4-Dihydroxy-4-[6-(4-hydroxyphenyl)-2,4-dioxodihydro-2H-pyran-3(4H)-ylidene]but-2-enoate => Oxaloacetate + 5-(4-Hydroxyphenyl)-3-oxovalero-delta-lactone. (2E,4E)-2,4-Dihydroxy-4-[6-(4-hydroxyphenyl)-2,4-dioxodihydro-2H-pyran-3(4H)-ylidene]but-2-enoate + H2O <=> 5-(4-Hydroxyphenyl)-3-oxovalero-delta-lactone + Oxaloacetate (R13076). Catalysed by naringenin degradation protein FdeJ: Saro_3435.
* Daidzin => Daidzein. Daidzin + H2O <=> Daidzein + beta-D-Glucose (R13051, EC 3.2.1.21). Catalysed by beta-glucosidase: Saro_1729, Saro_2419, Saro_1611, Saro_1719; beta-glucosidase: Saro_0789, Saro_0542.
* Genistin => Genistein. Genistin + H2O <=> Genistein + beta-D-Glucose (R13052, EC 3.2.1.21). Catalysed by beta-glucosidase: Saro_1729, Saro_2419, Saro_1611, Saro_1719; beta-glucosidase: Saro_0789, Saro_0542.
* Isoquercitrin => Quercetin. Isoquercitrin + H2O <=> Quercetin + beta-D-Glucose (R13065, EC 3.2.1.21). Catalysed by beta-glucosidase: Saro_1729, Saro_2419, Saro_1611, Saro_1719; beta-glucosidase: Saro_0789, Saro_0542.
* Naringenin 7-O-beta-D-glucoside => Naringenin. Naringenin 7-O-beta-D-glucoside + H2O <=> Naringenin + beta-D-Glucose (R13081, EC 3.2.1.21). Catalysed by beta-glucosidase: Saro_1729, Saro_2419, Saro_1611, Saro_1719; beta-glucosidase: Saro_0789, Saro_0542.
